MapMan bin: Phytohormone action > auxin > biosynthesis
Species: Spirodela polyrhiza
Database: MapMan bin assignment (PLAZA 5.0)
Identifier: 11.2.1
Parent bin: Phytohormone action > auxin
Child terms with annotated genes: Phytohormone action > auxin > biosynthesis > indole-3-pyruvic acid (IPyA) pathway (8)

Phytohormone action > auxin > biosynthesis > indole-3-pyruvic acid (IPyA) pathway (8):
Spipo19G0018400, Spipo18G0020800, Spipo26G0006000, Spipo21G0010400, Spipo0G0107100, Spipo5G0073800, Spipo0G0137200, Spipo0G0144000
